Naumovozyma_castellii (Yeast-Species-GEMs, models): Propanoate metabolism
Organism: Naumovozyma castellii
23 reactions and 33 genes.

1. 4-aminobutyrate transaminase, EC 2.6.1.19
   2-oxoglutarate + gamma-aminobutyrate → L-glutamate + succinic semialdehyde  (cytoplasm)
   Genes: G0V5L3_NAUCC

2. acetyl-CoA synthetase, EC 6.2.1.1
   acetate + ATP + CoA → acetyl-CoA + AMP + diphosphate  (cytoplasm)
   Genes: G0V773_NAUCC or NCAS0C03040 [G0VCT4_NAUCC] or NCAS0B03240 [G0VBT2_NAUCC]

3. acetyl-CoA C-acetyltransferase, EC 2.3.1.9
   2 acetyl-CoA ⇌ acetoacetyl-CoA + CoA  (cytoplasm)
   Genes: G0VCN0_NAUCC

4. acetyl-CoA carboxylase, reaction, EC 6.3.4.14
   acetyl-CoA + ATP + bicarbonate → ADP + H+ + malonyl-CoA + phosphate  (cytoplasm)
   Genes: G0V900_NAUCC and NCAS0D04380 [G0VEM8_NAUCC]

5. acetyl-CoA synthetase, EC 6.2.1.1
   acetate + ATP + CoA → acetyl-CoA + AMP + diphosphate  (mitochondrion)
   Genes: G0V773_NAUCC or NCAS0C03040 [G0VCT4_NAUCC] or NCAS0B03240 [G0VBT2_NAUCC]

6. acetyl-CoA C-acetyltransferase, EC 2.3.1.9
   2 acetyl-CoA ⇌ acetoacetyl-CoA + CoA  (mitochondrion)
   Genes: G0VCN0_NAUCC

7. acetyl-Coa carboxylase, EC 6.3.4.14, 6.4.1.2
   acetyl-CoA + ATP + bicarbonate → ADP + H+ + malonyl-CoA + phosphate  (mitochondrion)
   Genes: NCAS0D04380 [G0VEM8_NAUCC]

8. acetyl-CoA synthetase nuclear, EC 6.2.1.1
   acetate + ATP + CoA → acetyl-CoA + AMP + diphosphate  (nucleus)
   Genes: G0V773_NAUCC or NCAS0C03040 [G0VCT4_NAUCC] or NCAS0B03240 [G0VBT2_NAUCC]

9. aconitase, EC 4.2.1.79
   2-methylcitrate ⇌ (2S,3R)-3-hydroxybutane-1,2,3-tricarboxylic acid  (mitochondrion)
   Genes: G0VAM7_NAUCC

10. glycine cleavage system, EC 1.4.4.2, 1.8.1.4, 2.1.2.10
   L-glycine + NAD + THF → 5,10-methylenetetrahydrofolate + ammonium + CO2 + NADH  (mitochondrion)
   Genes: G0V763_NAUCC and G0V801_NAUCC and NCAS0J00500 [G0VKJ3_NAUCC] and G0VEH3_NAUCC

11. itaconate-CoA ligase (ADP-forming), EC 6.2.1.5
   ATP + CoA + itaconate ⇌ ADP + itaconyl-CoA + phosphate  (mitochondrion)
   Genes: G0VG31_NAUCC and G0VJ61_NAUCC

12. L-lactaldehyde:NADP+ 1-oxidoreductase, EC 1.1.1.-, 1.1.1.21, 1.1.1.265, 1.1.1.283
   H+ + methylglyoxal + NADPH → (S)-lactaldehyde + NADP(+)  (cytoplasm)
   Genes: NCAS0D03480 [G0VED8_NAUCC] or Naumovozyma_castellii@Seq_1452 or G0V6X6_NAUCC or NCAS0A03090 [G0V5X9_NAUCC] or NCAS0C05270 [G0VDF5_NAUCC] or NCAS0G03820 [G0VHG3_NAUCC] or NCAS0D02420 [G0VE32_NAUCC] or NCAS0H00790 [G0VIR3_NAUCC] or NCAS0A03400 [G0V608_NAUCC] or NCAS0D04850 [G0VES5_NAUCC] or NCAS0A07210 [G0V731_NAUCC] or NCAS0C05980 [G0VDM6_NAUCC] or G0VII4_NAUCC

13. pyruvate dehydrogenase, EC 1.2.4.1, 1.8.1.4, 2.3.1.12
   CoA + NAD + pyruvate → acetyl-CoA + CO2 + NADH  (mitochondrion)
   Genes: G0VIX5_NAUCC and G0V9G1_NAUCC and NCAS0J00500 [G0VKJ3_NAUCC] and G0V725_NAUCC and G0VIE2_NAUCC

14. tetrahydrofolate aminomethyltransferase, EC 1.4.4.2, 1.8.1.4, 2.1.2.10
   5,10-methenyl-THF + H2O → 5-formyltetrahydrofolic acid + H+  (mitochondrion)
   Genes: G0V763_NAUCC and G0V801_NAUCC and NCAS0J00500 [G0VKJ3_NAUCC] and G0VEH3_NAUCC

15. glycine-cleavage complex (lipoamide), EC 1.4.4.2, 1.8.1.4, 2.1.2.10
   H+ + L-glycine + lipoamide → CO2 + S(8)-aminomethyldihydrolipoamide  (mitochondrion)
   Genes: G0V763_NAUCC and G0V801_NAUCC and NCAS0J00500 [G0VKJ3_NAUCC] and G0VEH3_NAUCC

16. glycine-cleavage system (lipoamide), EC 1.4.4.2, 1.8.1.4, 2.1.2.10
   S(8)-aminomethyldihydrolipoamide + THF → 5,10-methylenetetrahydrofolate + ammonium + dihydrolipoamide  (mitochondrion)
   Genes: G0V763_NAUCC and G0V801_NAUCC and NCAS0J00500 [G0VKJ3_NAUCC] and G0VEH3_NAUCC

17. glycine-cleavage complex (lipoamide), EC 1.2.4.2, 1.4.4.2, 1.8.1.4, 2.1.2.10, 2.3.1.61
   dihydrolipoamide + NAD → H+ + lipoamide + NADH  (mitochondrion)
   Genes: (G0V763_NAUCC and G0V801_NAUCC and NCAS0J00500 [G0VKJ3_NAUCC] and G0VEH3_NAUCC) or (G0VBW9_NAUCC and NCAS0J00500 [G0VKJ3_NAUCC] and G0V9W9_NAUCC)

18. oxoglutarate dehydrogenase (lipoamide), EC 1.2.4.2, 1.8.1.4, 2.3.1.61
   2-oxoglutarate + H+ + lipoamide → CO2 + S(8)-succinyldihydrolipoamide  (mitochondrion)
   Genes: G0VBW9_NAUCC and NCAS0J00500 [G0VKJ3_NAUCC] and G0V9W9_NAUCC

19. oxoglutarate dehydrogenase (dihydrolipoamide S-succinyltransferase), EC 1.2.4.2, 1.8.1.4, 2.3.1.61
   CoA + S(8)-succinyldihydrolipoamide → dihydrolipoamide + succinyl-CoA  (mitochondrion)
   Genes: G0VBW9_NAUCC and NCAS0J00500 [G0VKJ3_NAUCC] and G0V9W9_NAUCC

20. succinate-CoA ligase (ADP-forming), EC 6.2.1.5
   ADP + phosphate + succinyl-CoA → ATP + CoA + succinate  (mitochondrion)
   Genes: G0VG31_NAUCC and G0VJ61_NAUCC

21. glycine-cleavage complex (lipoylprotein), EC 1.4.4.2, 1.8.1.4, 2.1.2.10
   H+ + L-glycine + lipoylprotein → CO2 + S(8)-aminomethyldihydrolipoylprotein  (mitochondrion)
   Genes: G0V763_NAUCC and G0V801_NAUCC and NCAS0J00500 [G0VKJ3_NAUCC] and G0VEH3_NAUCC

22. glycine-cleavage complex (lipoylprotein), EC 1.4.4.2, 1.8.1.4, 2.1.2.10
   S(8)-aminomethyldihydrolipoylprotein + THF → 5,10-methylenetetrahydrofolate + ammonium + dihydrolipoylprotein  (mitochondrion)
   Genes: G0V763_NAUCC and G0V801_NAUCC and NCAS0J00500 [G0VKJ3_NAUCC] and G0VEH3_NAUCC

23. glycine-cleavage complex (lipoylprotein), EC 1.4.4.2, 1.8.1.4, 2.1.2.10
   dihydrolipoylprotein + NAD → H+ + lipoylprotein + NADH  (mitochondrion)
   Genes: G0V763_NAUCC and G0V801_NAUCC and NCAS0J00500 [G0VKJ3_NAUCC] and G0VEH3_NAUCC